Pathway: Bacterial secretion system - Methanocaldococcus fervens
KEGG pathway mfe03070
Organism: Methanocaldococcus fervens (Prokaryotes > Archaea > Methanobacteriota > Methanocaldococcus)
The steps and any description are KEGG's general ones. This genome's genes are matched to them by orthology.
Class: Environmental Information Processing > Membrane transport

Gram-negative bacteria secrete a wide range of proteins whose functions include biogenesis of organelles, such as pilli and flagella, nutrient acquisition, virulence, and efflux of drugs and other toxins. Six distinct secretion systems have been shown to mediate protein export through the inner and outer membranes of Gram-negative bacteria. These pathways are highly conserved throughout the Gram-negative bacterial species. In Gram-positive bacteria, secreted proteins are commonly translocated across the single membrane by the Sec pathway or the two-arginine (Tat) pathway.

Genes:
- Mefer_0342: SecD/SecF/SecDF export membrane protein [K03072]
- Mefer_0028: SecD/SecF/SecDF export membrane protein [K03074]
- Mefer_0673: preprotein translocase, SecY subunit [K03076]
- Mefer_0002: signal recognition particle-docking protein FtsY [K03110]
- Mefer_0354: GTP-binding signal recognition particle SRP54 G-domain protein [K03106; EC 3.6.5.4]
